A KEGG organism pathway
Organism: Fulvivirga ligni (Prokaryotes > Bacteria > Bacteroidota > Fulvivirga)
Genes are placed on KEGG's reference pathway by orthology. The organism may not use every step.

## Reactions
* ADP-glucose => Amylose. ADP-glucose + Amylose <=> ADP + Amylose (R02421, EC 2.4.1.21). Catalysed by starch synthase: LVD16_06050.
* Amylose <=> Starch (R02110, EC 2.4.1.18). Catalysed by 1,4-alpha-glucan branching enzyme: LVD16_18440.
* D-Glucose => D-Glucose 6-phosphate. ATP + D-Glucose <=> ADP + D-Glucose 6-phosphate (R00299, EC 2.7.1.2). Catalysed by glucokinase: LVD16_06575, LVD16_18295, LVD16_23855.
* alpha,alpha-Trehalose => D-Glucose. alpha,alpha-Trehalose + H2O <=> 2 D-Glucose (R00010, EC 3.2.1.28). Catalysed by alpha,alpha-trehalase: treF (LVD16_16915).
* D-Glucose 6-phosphate <=> D-Fructose 6-phosphate (R00771, EC 5.3.1.9). Catalysed by glucose-6-phosphate isomerase: pgi (LVD16_13960).
* UDP-glucose + D-Glucose 6-phosphate => alpha,alpha'-Trehalose 6-phosphate. UDP-glucose + alpha-D-Glucose 6-phosphate <=> UDP + alpha,alpha'-Trehalose 6-phosphate (R02737, EC 2.4.1.15). Catalysed by trehalose 6-phosphate synthase/phosphatase: LVD16_18325.
* alpha,alpha'-Trehalose 6-phosphate => alpha,alpha-Trehalose. alpha,alpha'-Trehalose 6-phosphate + H2O <=> alpha,alpha-Trehalose + Orthophosphate (R02778, EC 3.1.3.12). Catalysed by trehalose 6-phosphate synthase/phosphatase: LVD16_18325.
* Cellobiose => D-Glucose. Cellobiose + H2O <=> 2 D-Glucose (R00306, EC 3.2.1.21). Catalysed by beta-glucosidase: bglX (LVD16_01915), LVD16_04265, LVD16_08825, LVD16_10850, LVD16_17800, LVD16_22665, bglX (LVD16_22895), LVD16_23845.
* Cellulose => Cellodextrin. Cellulose + H2O <=> Cellulose + Cellodextrin (R11307, EC 3.2.1.4). Catalysed by endoglucanase: LVD16_05725, LVD16_10785, LVD16_11890, LVD16_12735, LVD16_16495, LVD16_27190.
* Cellodextrin => Cellobiose + D-Glucose. Cellodextrin + (n-2) H2O <=> (n-2) D-Glucose + Cellobiose (R02887, EC 3.2.1.21). Catalysed by beta-glucosidase: bglX, LVD16_04265, LVD16_08825, LVD16_10850, LVD16_17800, LVD16_22665, LVD16_23845.
* Cellodextrin <=> Cellobiose (R11308, EC 3.2.1.4). Catalysed by endoglucanase: LVD16_05725, LVD16_10785, LVD16_11890, LVD16_12735, LVD16_16495, LVD16_27190.
* Starch => D-Glucose. Starch + H2O <=> D-Glucose + Starch (R01790, EC 3.2.1.3). Catalysed by glucan 1,4-alpha-glucosidase: LVD16_00650.
* Starch <=> Dextrin + Maltose (R02112, EC 3.2.1.1). Catalysed by alpha-amylase: LVD16_13950, LVD16_15795; alpha-amylase: LVD16_18405.
* Maltose => D-Glucose. Maltose + H2O <=> 2 D-Glucose (R00028, EC 3.2.1.20). Catalysed by alpha-glucosidase: LVD16_11425, LVD16_16815, LVD16_17410, LVD16_18390, LVD16_19905, LVD16_25635.
* Dextrin => D-Glucose. Dextrin + H2O <=> D-Glucose + Dextrin (R01791, EC 3.2.1.10, 3.2.1.3). Catalysed by oligo-1,6-glucosidase: LVD16_15135; glucan 1,4-alpha-glucosidase: LVD16_00650.
* Maltodextrin => Maltose. Maltodextrin + H2O <=> Maltose (R11262, EC 3.2.1.1). Catalysed by alpha-amylase: LVD16_13950, LVD16_15795; alpha-amylase: LVD16_18405.
* Sucrose => D-Glucose + D-Fructose. Sucrose + H2O <=> D-Fructose + D-Glucose (R00801, EC 3.2.1.10, 3.2.1.20). Catalysed by oligo-1,6-glucosidase: LVD16_15135; alpha-glucosidase: LVD16_11425, LVD16_16815, LVD16_17410, LVD16_18390, LVD16_19905, LVD16_25635.
* D-Fructose => D-Fructose 6-phosphate. ATP + D-Fructose <=> ADP + D-Fructose 6-phosphate (R00760, EC 2.7.1.4). Catalysed by fructokinase: LVD16_08170.
* Isomaltose => D-Glucose. Isomaltose + H2O <=> alpha-D-Glucose + D-Glucose (R01718, EC 3.2.1.10). Catalysed by oligo-1,6-glucosidase: LVD16_15135.
* beta-D-Glucoside => D-Glucose. beta-D-Glucoside + H2O <=> D-Glucose + ROH (R03527, EC 3.2.1.21). Catalysed by beta-glucosidase: bglX, LVD16_04265, LVD16_08825, LVD16_10850, LVD16_17800, LVD16_22665, LVD16_23845.

This pathway is Starch and sucrose metabolism - Fulvivirga ligni.
KEGG pathway flw00500
Class: Metabolism > Carbohydrate metabolism
